Organism: Porphyra umbilicalis. Proteins placed by automatic annotation (unreviewed entries).

Other members. Genes: BU14_0432s0004 (A0A1X6NV56), BU14_0033s0049 (A0A1X6PIR0)

Pathway: glycerol degradation via glycerol kinase pathway (polyol metabolism) in Porphyra umbilicalis.
